RNA polymerase - Aquirufa lenticrescens
KEGG pathway alen03020
Organism: Aquirufa lenticrescens (Prokaryotes > Bacteria > Bacteroidota > Aquirufa)
Genes are placed on KEGG's reference pathway by orthology. The organism may not use every step.
Class: Genetic Information Processing > Transcription

## Genes
- rpoB (G9X62_06775): DNA-directed RNA polymerase subunit beta [K03043; EC 2.7.7.6]
- rpoC (G9X62_06770): DNA-directed RNA polymerase subunit beta' [K03046; EC 2.7.7.6]
- G9X62_04470: DNA-directed RNA polymerase subunit alpha [K03040; EC 2.7.7.6]
